Lysine biosynthesis in Lignipirellula cremea Pla85 3 4

Genome GCF_007751035.1 (Planctomycetota); 10 of 12 orthologous groups present.

- MetL1, Aspartate kinase (COG0527; EC 2.7.2.4): Pla8534_RS05435 (WP_145050022.1, 593 aa)
- Asd, Aspartate-semialdehyde dehydrogenase (COG0136; EC 1.2.1.11): Pla8534_RS29245 (WP_145056951.1, 337 aa)
- DapA, 4-hydroxy-tetrahydrodipicolinate synthase (COG0329; EC 4.3.3.7): Pla8534_RS15325 (WP_145054037.1, 308 aa), Pla8534_RS18755 (WP_145054643.1, 315 aa), Pla8534_RS19195 (WP_145059610.1, 296 aa), Pla8534_RS20890 (WP_145055027.1, 297 aa), Pla8534_RS26830 (WP_145056332.1, 345 aa), Pla8534_RS28170 (WP_145056574.1, 351 aa), Pla8534_RS30745 (WP_145057499.1, 304 aa), Pla8534_RS31570 (WP_145057792.1, 304 aa)
- DapB, 4-hydroxy-tetrahydrodipicolinate reductase (COG0289; EC 1.17.1.8): Pla8534_RS10130 (WP_261345001.1, 264 aa)
- AbgB, N-acetyldiaminopimelate deacetylase (COG1473; EC 3.5.1.47): Pla8534_RS26335 (WP_145056237.1, 442 aa), Pla8534_RS31840 (WP_231756452.1, 406 aa), Pla8534_RS32300 (WP_145058059.1, 422 aa)
- DapF, Diaminopimelate epimerase (COG0253; EC 5.1.1.7): Pla8534_RS15055 (WP_145053991.1, 278 aa)
- LysA, Diaminopimelate decarboxylase (COG0019; EC 4.1.1.20): Pla8534_RS27450 (WP_145056444.1, 419 aa)
- ARO8, 2-aminoadipate aminotransferase (COG1167; EC 2.6.1.39): Pla8534_RS34520 (WP_197442819.1, 427 aa)
- LysX, LysW-2-aminoadipate ligase (COG0189; EC 6.3.2.43): Pla8534_RS05030 (WP_145049866.1, 301 aa), Pla8534_RS06900 (WP_145050610.1, 347 aa), Pla8534_RS07060 (WP_145050689.1, 283 aa), Pla8534_RS09045 (WP_145051781.1, 343 aa), Pla8534_RS12270 (WP_145053272.1, 491 aa), Pla8534_RS14665 (WP_145053917.1, 301 aa), Pla8534_RS30895 (WP_145057549.1, 295 aa)
- Lys2b, 2-aminoadipate reductase (COG3320; EC 1.2.1.31): Pla8534_RS01475 (WP_145048598.1, 493 aa)
Not found in this genome: DapD (COG2171), Saccharopine reductase (COG1748)
